Alternate Carbon Metabolism in Nonomuraea pusilla DSM 43357
Subsystem of EMBL GEMs Nonomuraea pusilla DSM 43357, a genome-scale metabolic model of Nonomuraea pusilla DSM 43357. It holds 110 reactions and 145 genes.
The model file names no subsystems; reactions are grouped by the subsystem or pathway that their identifiers have in BiGG, VMH, KEGG or MetaCyc, so a group may be only a fragment of its pathway.

- H2O + 2-Hydroxyhepta-2-4-dienedioate => 2,4-Dihydroxyhept-2-enedioate in the cytosol. 2hh24dd hydratase, encoded by WP_091098971.1.
- 2,4-Dihydroxyhept-2-enedioate => Pyruvate + Succinic semialdehyde in the cytosol. 2,4-dihydroxyhept-2-ene-1,7-dioic acid aldolase (EC 4.1.2.52), no gene assigned.
- Methylisocitrate <=> Pyruvate + Succinate in the cytosol. Methylisocitrate lyase (EC 4.1.3.30), encoded by WP_055503536.1.
- 3-hydroxycinnamic acid + H+ + NADH + O2 => 2,3-dihydroxicinnamic acid + H2O + NAD+ in the cytosol. 3-hydroxycinnamate hydroxylase (EC 1.14.13.127), encoded by WP_091100101.1.
- 2,3-dihydroxicinnamic acid + O2 => H+ + 2-hydroxy-6-ketononatrienedioate in the cytosol. 2,3-dihydroxycinnamate 1,2-dioxygenase (EC 1.13.11.16), no gene assigned.
- H2O + 2-hydroxy-6-ketononatrienedioate => Fumarate + H+ + 2-Oxopent-4-enoate in the cytosol. 2-hydroxy-6-ketononotrienedioate hydrolase (EC 3.7.1.14), encoded by WP_091100104.1.
- H2O + 2-Oxopent-4-enoate => 4-Hydroxy-2-oxopentanoate in the cytosol. 2-oxopent-4-enoate hydratase (EC 4.2.1.80), encoded by WP_091101740.1 or WP_091102005.1.
- 4-Hydroxy-2-oxopentanoate => Acetaldehyde + Pyruvate in the cytosol. 4-hydroxy-2-oxopentanoate aldolase (EC 4.1.3.39), encoded by WP_055501117.1 or WP_091100100.1.
- Acetaldehyde + H2O + NAD+ => Acetate + 2 H+ + NADH in the cytosol. Aldehyde dehydrogenase (acetaldehyde, NAD) (EC 1.2.1.5), encoded by WP_055504845.1 or WP_055505731.1 or WP_091099160.1 or WP_091103901.1 or WP_091104792.1.
- Acetaldehyde + H2O + NADP+ => Acetate + 2 H+ + NADPH in the cytosol. Aldehyde dehydrogenase (acetaldehyde, NADP) (EC 1.2.1.5), encoded by WP_055505731.1.
- 3-(3-hydroxy-phenyl)propionate + H+ + NADH + O2 => 3-(2,3-Dihydroxyphenyl)propanoate + H2O + NAD+ in the cytosol. 3-(3-hydroxy-phenyl)propionate hydroxylase (EC 1.14.13.127), encoded by WP_091100101.1.
- 3-(2,3-Dihydroxyphenyl)propanoate + O2 => H+ + 2-Hydroxy-6-oxonona-2,4-diene-1,9-dioate in the cytosol. 2,3-dihydroxypheylpropionate 1,2-dioxygenase (EC 1.13.11.16), no gene assigned.
- H2O + 2-Hydroxy-6-oxonona-2,4-diene-1,9-dioate => H+ + 2-Oxopent-4-enoate + Succinate in the cytosol. 2-hydroxy-6-ketonona-2,4-dienedioic acid hydrolase (EC 3.7.1.14), encoded by WP_091100104.1.
- 5-Dehydro-D-gluconate + H+ + NADPH <=> D-Gluconate + NADP+ in the cytosol. 5-dehydro-D-gluconate reductase (EC 1.1.1.69), encoded by WP_055502416.1 or WP_091102485.1 or WP_091105075.1.
- Arbutin 6-phosphate + H2O => D-Glucose 6-phosphate + Hydroquinone in the cytosol. Arbutin 6-phosphate glucohydrolase (EC 3.2.1.86), encoded by WP_091101307.1.
- Fructoselysine Phosphate + H2O <=> D-Glucose 6-phosphate + L-Lysine in the cytosol. Fructoselysine phosphate deglycase, encoded by WP_055505783.1.
- D-Glucose 1-phosphate <=> D-Glucose 6-phosphate in the cytosol. Phosphoglucomutase (EC 5.4.2.5), encoded by WP_055501019.1 or WP_055506050.1 or WP_055506684.1 or WP_091105005.1.
- D-Glucose 6-phosphate + UDPglucose => H+ + Alpha,alpha'-Trehalose 6-phosphate + UDP in the cytosol. Alpha,alpha-trehalose-phosphate synthase (UDP-forming) (EC 2.4.1.15), encoded by WP_055505991.1.
- H2O + Alpha,alpha'-Trehalose 6-phosphate => D-Glucose 6-phosphate + D-Glucose in the cytosol. Trehalose-6-phosphate hydrolase (EC 3.2.1.93), encoded by WP_091104180.1.
- D-Glucose <=> D-Fructose in the cytosol. Xylose isomerase (EC 5.3.1.5), encoded by WP_055501958.1.
- ATP + D-Fructose => ADP + D-Fructose 6-phosphate + H+ in the cytosol. Hexokinase (D-fructose:ATP) (EC 2.7.1.4), encoded by WP_055503963.1 or WP_082535192.1 or WP_091101209.1 or WP_091105096.1 or WP_091105403.1.
- D-Mannose 6-phosphate <=> D-Fructose 6-phosphate in the cytosol. Mannose-6-phosphate isomerase (EC 5.3.1.8), encoded by WP_055502496.1 or WP_055506922.1 or WP_091101592.1.
- NAD+ + D-Sorbitol 6-phosphate <=> D-Fructose 6-phosphate + H+ + NADH in the cytosol. Sorbitol-6-phosphate dehydrogenase (EC 1.1.1.140), encoded by WP_091104942.1.
- H2O + Alpha,alpha'-Trehalose 6-phosphate => Phosphate + Trehalose in the cytosol. Trehalose-phosphatase (EC 3.1.3.12), encoded by WP_055507652.1 and WP_091102787.1.
- Trehalose <=> Maltose in the cytosol. Maltose trehalose isomerase (EC 5.4.99.16), encoded by WP_055505223.1 or WP_091097464.1.
- N-acetylmuramate 6-phosphate + H2O => N-Acetyl-D-glucosamine 6-phosphate + D-Lactate in the cytosol. N-acetylmuramate 6-phosphate hydrolase (EC 4.2.1.126), encoded by WP_091103011.1.
- N-Acetyl-D-glucosamine 6-phosphate + H2O => Acetate + D-Glucosamine 6-phosphate in the cytosol. N-acetylglucosamine-6-phosphate deacetylase (EC 3.5.1.25), encoded by WP_055506443.1.
- D-Glucosamine 6-phosphate + H2O => D-Fructose 6-phosphate + Ammonium in the cytosol. Glucosamine-6-phosphate deaminase (EC 3.5.99.6), encoded by WP_091102324.1.
- N-Acetyl-D-mannosamine 6-phosphate <=> N-Acetyl-D-glucosamine 6-phosphate in the cytosol. N-acetylmannosamine 6-phosphate epimerase (EC 5.1.3.9), encoded by WP_055503143.1.
- N-Acetylneuraminate => N-Acetyl-D-mannosamine + Pyruvate in the cytosol. N-Acetylneuraminate lyase (EC 4.1.3.3), no gene assigned.
- N-Acetyl-D-mannosamine + ATP => N-Acetyl-D-mannosamine 6-phosphate + ADP + H+ in the cytosol. N-acetyl-D-mannosamine kinase (EC 2.7.1.60), no gene assigned.
- Adenosine + H2O => Adenine + D-Ribose in the cytosol. Adenosine hydrolase (EC 3.2.2.8), encoded by WP_091103876.1.
- ATP + D-Ribose => ADP + H+ + Alpha-D-Ribose 5-phosphate in the cytosol. Ribokinase (EC 2.7.1.15), encoded by WP_055506122.1 or WP_091098966.1 or WP_091103819.1 or WP_091104783.1.
- Methanol + NAD+ <=> Formaldehyde + H+ + NADH in the cytosol. Alcohol dehydrogenase (methanol) (EC 1.1.1.244), encoded by WP_091098487.1.
- D-Glyceraldehyde + H+ + NADH <=> Glycerol + NAD+ in the cytosol. Alcohol dehydrogenase (glycerol) (EC 1.1.1.72), encoded by WP_055502466.1 or WP_091098487.1.
- Glycerol + NAD+ => Dihydroxyacetone + H+ + NADH in the cytosol. Glycerol dehydrogenase (EC 1.1.1.6), no gene assigned.
- ATP + Glycerol => ADP + Glycerol 3-phosphate + H+ in the cytosol. Glycerol kinase (EC 2.7.1.30), encoded by WP_055503177.1 or WP_091102478.1.
- NAD+ + Butanol <=> Butanal + H+ + NADH in the cytosol. Alcohol dehydrogenase (butanol) (EC 1.1.1, 1.1.1.-), encoded by WP_091098487.1.
- Butanal + H2O + NAD+ => Butyrate (n-C4:0) + 2 H+ + NADH in the cytosol. Aldehyde dehydrogenase (butanal, NAD), encoded by WP_055504845.1.
- H2O + NAD+ + Phenylacetaldehyde <=> 2 H+ + NADH + Phenylacetic acid in the cytosol. Aldehyde dehydrogenase (phenylacetaldehyde, NAD) (EC 1.2.1.5), encoded by WP_055503580.1 or WP_055507111.1.
- ATP + CoA + Phenylacetic acid => AMP + Phenylacetyl-CoA + Diphosphate in the cytosol. Phenylacetate-CoA ligase (EC 6.2.1.30), encoded by WP_055501476.1 or WP_055505995.1 or WP_091100252.1.
- H+ + NADPH + O2 + Phenylacetyl-CoA => H2O + NADP+ + Ring 1,2-epoxyphenylacetyl-CoA in the cytosol. Ring 1,2-phenylacetyl-CoA epoxidase (NADPH), encoded by WP_055503720.1 and WP_082534554.1 and WP_091101899.1 and WP_091101901.1 and WP_091101904.1.
- Ring 1,2-epoxyphenylacetyl-CoA <=> 2-oxepin-2(3H)-ylideneacetyl-CoA in the cytosol. Ring 1,2-epoxyphenylacetyl-CoA isomerase (oxepin-CoA forming), encoded by WP_055508429.1.
- 2-oxepin-2(3H)-ylideneacetyl-CoA + 2 H2O + NADP+ => 3-oxo-5,6-dehydrosuberyl-CoA + 2 H+ + NADPH in the cytosol. Oxepin-CoA hydrolase/ 3-oxo-5,6-dehydrosuberyl-CoA semialdehyde dehydrogenase (NADP+), encoded by WP_091101906.1.
- 3-oxo-5,6-dehydrosuberyl-CoA + CoA => 2,3-dehydroadipyl-CoA + Acetyl-CoA in the cytosol. 3-oxo-5,6-dehydrosuberyl-CoA thiolase (EC 2.3.1.223), encoded by WP_055508429.1 and WP_091101911.1.
- 2,3-dehydroadipyl-CoA + H2O <=> (3S)-3-Hydroxyadipyl-CoA in the cytosol. 2,3-dehydroadipyl-CoA hydratase (EC 4.2.1.17), encoded by WP_055505047.1 or WP_091099329.1.
- (3S)-3-Hydroxyadipyl-CoA + NAD+ <=> H+ + NADH + 3-Oxoadipyl-CoA in the cytosol. 3-hydroxyadipyl-CoA dehydrogenase (NAD+) (EC 1.1.1.35), encoded by WP_091102490.1.
- H2O + NADP+ + Propanal => 2 H+ + NADPH + Propionate (n-C3:0) in the cytosol. Aldehyde dehydrogenase (propanal, NADP), encoded by WP_055505731.1.
- ATP + CoA + Propionate (n-C3:0) => ADP + Phosphate + Propanoyl-CoA in the cytosol. Acetate-CoA ligase (ADP-forming) (EC 6.2.1.13), encoded by WP_055506690.1.
- Allantoate + 2 H+ + 2 H2O => CO2 + 2 Ammonium + (-)-Ureidoglycolate in the cytosol. Allantoate amidohydrolase (EC 3.5.3.9), encoded by WP_055507143.1 or WP_091104776.1.
- L-Arabinose <=> L-Ribulose in the cytosol. L-arabinose isomerase (EC 5.3.1.4), encoded by WP_091103542.1.
- ATP + L-Ribulose => ADP + H+ + L-Ribulose 5-phosphate in the cytosol. L-ribulokinase (L-ribulose) (EC 2.7.1.16), encoded by WP_091103544.1.
- L-Ribulose 5-phosphate <=> D-Xylulose 5-phosphate in the cytosol. L-ribulose-phosphate 4-epimerase (EC 5.1.3.4), encoded by WP_055506230.1.
- L-Arginine + H2O => L-Citrulline + Ammonium in the cytosol. Arginine deiminase (EC 3.5.3.6), encoded by WP_055503132.1 or WP_055503439.1.
- H2O + 6pgg c => D-Glucose 6-phosphate + D-Glucose in the cytosol. 6-phospho-beta-glucosidase, encoded by WP_091101307.1.
- H2O + Cyclic diguanosine monophosphate => H+ + 5-Phosphoguanylyl(3->5)guanosine in the cytosol. 3,5-cyclic-nucleotide phosphodiesterase, encoded by WP_055505194.1 or WP_055505317.1 or WP_055505456.1 or WP_055507717.1 or WP_091103211.1 or WP_091105139.1.
- Cytidine + H2O => Cytosine + D-Ribose in the cytosol. Cytidine hydrolase (EC 3.2.2.8), encoded by WP_091103609.1 or WP_091103876.1.
- 2-Dehydro-3-deoxy-D-gluconate + ATP => 2-Dehydro-3-deoxy-D-gluconate 6-phosphate + ADP + H+ in the cytosol. 2-dehydro-3-deoxygluconokinase (EC 2.7.1.45), encoded by WP_055509656.1.
- ATP + Deoxyribose => 2-Deoxy-D-ribose 5-phosphate + ADP + H+ in the cytosol. Deoxyribokinase (EC 2.7.1.15), encoded by WP_055506122.1 or WP_091098966.1.
- 2-Deoxy-D-ribose 5-phosphate => Acetaldehyde + Glyceraldehyde 3-phosphate in the cytosol. Deoxyribose-phosphate aldolase (EC 4.1.2.4), encoded by WP_055504844.1.
- D-Tagatose 1,6-biphosphate <=> Dihydroxyacetone phosphate + Glyceraldehyde 3-phosphate in the cytosol. Tagatose-bisphosphate aldolase (EC 4.1.2.40), no gene assigned.
- L-Rhamnulose 1-phosphate <=> Dihydroxyacetone phosphate + L-Lactaldehyde in the cytosol. Rhamnulose-1-phosphate aldolase (EC 4.1.2.19), no gene assigned.
- H2O + L-Lactaldehyde + NAD+ => 2 H+ + L-Lactate + NADH in the cytosol. Lactaldehyde dehydrogenase (EC 1.2.1.22), encoded by WP_055502466.1 or WP_055504845.1 or WP_055505731.1.
- H+ + L-Lactaldehyde + NADH <=> (S)-Propane-1,2-diol + NAD+ in the cytosol. Lacaldehyde reductase (S-propane-1,2-diol forming) (EC 1.1.1.77), no gene assigned.
- D-tartrate => H2O + Oxaloacetate in the cytosol. D(-)-tartrate dehydratase (EC 4.2.1.81), encoded by WP_055508261.1.
- H2O + Sucrose 6-phosphate => D-Fructose + D-Glucose 6-phosphate in the cytosol. Beta-fructofuranosidase (EC 3.2.1.26), encoded by WP_091105400.1.
- Formyl-CoA + Oxalate <=> Formate + Oxalyl-CoA in the cytosol. Formyl-CoA Transferase (EC 2.8.3.16), encoded by WP_082535076.1 or WP_091101810.1.
- ATP + D-Fructose 1-phosphate => ADP + D-Fructose 1,6-bisphosphate + H+ in the cytosol. Fructose-1-phosphate kinase (EC 2.7.1.56), encoded by WP_055506442.1.
- Psicoselysine <=> Fructoselysine in the cytosol. Fructoselysine 3-epimerase, encoded by WP_055509071.1.
- ATP + Fructoselysine => ADP + Fructoselysine Phosphate + H+ in the cytosol. Fructoselysine Kinase, encoded by WP_055505787.1.
- Glycerol 2-phosphate + H2O => Glycerol + Phosphate in the cytosol. Glycerol-2-phosphate phosphatase (EC 3.1.3.19), encoded by WP_055501402.1.
- L-Galactonate + NAD+ => H+ + NADH + D-Tagaturonate in the cytosol. L-galactonate oxidoreductase (EC 1.1.1.), encoded by WP_091103832.1 or WP_091104730.1 or WP_091104740.1.
- D-Galacturonate <=> D-Tagaturonate in the cytosol. Glucuronate isomerase (D-galacturonate) (EC 5.3.1.12), no gene assigned.
- H2O + Melibiose => D-Galactose + D-Glucose in the cytosol. A-galactosidase (melibiose) (EC 3.2.1.22), encoded by WP_055502951.1 or WP_091098364.1 or WP_091098993.1 or WP_091105621.1.
- ATP + D-Galactose <=> ADP + Alpha-D-Galactose 1-phosphate + H+ in the cytosol. Galactokinase (EC 2.7.1.6), encoded by WP_091101097.1.
- Alpha-D-Galactose 1-phosphate + UDPglucose <=> D-Glucose 1-phosphate + UDPgalactose in the cytosol. UDPglucose--hexose-1-phosphate uridylyltransferase (EC 2.7.7.12), encoded by WP_091102843.1.
- UDPglucose <=> UDPgalactose in the cytosol. UDPglucose 4-epimerase (EC 5.1.3.2), encoded by WP_055504622.1 or WP_055504703.1 or WP_055505318.1 or WP_055506464.1 or WP_055507606.1 or WP_082535137.1 or WP_091097475.1 or WP_091102163.1 or WP_091103845.1 or WP_091104660.1.
- D-Glucarate => 5-Dehydro-4-deoxy-D-glucarate + H2O in the cytosol. Glucarate dehydratase (EC 4.2.1.40), encoded by WP_055509515.1 or WP_091100905.1.
- 5-Dehydro-4-deoxy-D-glucarate => 2-Hydroxy-3-oxopropanoate + Pyruvate in the cytosol. 5-dehydro-4-deoxyglucarate aldolase (EC 4.1.2.20), no gene assigned.
- Hydroxypyruvate <=> 2-Hydroxy-3-oxopropanoate in the cytosol. Hydroxypyruvate isomerase (EC 5.3.1.22), encoded by WP_055506918.1.
- Galactitol 1-phosphate + NAD+ <=> H+ + NADH + D-Tagatose 6-phosphate in the cytosol. Galactitol-1-phosphate dehydrogenase (EC 1.1.1.251, 1.1.1.), encoded by WP_055505695.1.
- ATP + D-Tagatose 6-phosphate => ADP + H+ + D-Tagatose 1,6-biphosphate in the cytosol. Phosphofructokinase (EC 2.7.1.56), encoded by WP_055506442.1.
- H+ + Hydroxypyruvate + NADH => (R)-Glycerate + NAD+ in the cytosol. Hydroxypyruvate reductase (NADH) (EC 1.1.1.81), encoded by WP_055505038.1.
- Myo-Inositol + NADP+ <=> H+ + NADPH + 2-Inosose in the cytosol. Ketoinositol reductase, encoded by WP_082534991.1 or WP_091097442.1.
- H2O + Lactose => D-Galactose + D-Glucose in the cytosol. B-galactosidase (EC 3.2.1.23), encoded by WP_091101274.1 or WP_091101450.1.
- H2O + Lactose => D-Galactose + D-Glucose in the periplasm. B-galactosidase (EC 3.2.1.23), no gene assigned.
- H2O + Maltoheptaose => D-Glucose + Maltohexaose in the cytosol. Maltodextrin glucosidase (maltoheptaose) (EC 3.2.1.20), encoded by WP_091098364.1.
- H2O + Maltohexaose => D-Glucose + Maltopentaose in the cytosol. Maltodextrin glucosidase (maltohexaose) (EC 3.2.1.20), encoded by WP_091098364.1.
- H2O + Maltopentaose => D-Glucose + Maltotetraose in the cytosol. Maltodextrin glucosidase (maltopentaose) (EC 3.2.1.74), encoded by WP_091098364.1.
- H2O + Maltotetraose => D-Glucose + Maltotriose in the cytosol. Maltodextrin glucosidase (maltotetraose), encoded by WP_091098364.1.
- H2O + Maltotriose => D-Glucose + Maltose in the cytosol. Maltodextrin glucosidase (maltotriose) (EC 3.2.1.20), encoded by WP_091098364.1.
- Succinyl-CoA => (S)-Methylmalonyl-CoA in the cytosol. Methylmalonyl-CoA mutase, encoded by WP_091104731.1.
- (R)-Methylmalonyl-CoA <=> (S)-Methylmalonyl-CoA in the cytosol. Methylmalonyl-CoA epimerase (EC 5.1.99.1), encoded by WP_055506176.1 or WP_055507523.1.
- Succinyl-CoA => (R)-Methylmalonyl-CoA in the cytosol. Methylmalonyl-CoA mutase (EC 5.4.99.2), encoded by WP_055504173.1 or WP_091104731.1 or (WP_091102990.1 and WP_091102992.1).
- 2-Oxobutanoate + CoA => Formate + Propanoyl-CoA in the cytosol. 2-Oxobutanoate formate lyase (EC 2.3.1.54), encoded by WP_055509263.1 or (WP_055509263.1 and WP_091105492.1).
- 2-Phosphoglycolate + H2O => Glycolate + Phosphate in the cytosol. Phosphoglycolate phosphatase (EC 3.1.3.18), encoded by WP_055502563.1 or WP_055506043.1 or WP_091101812.1.
- Glycolate + Ubiquinone-8 => Glyoxylate + Ubiquinol-8 in the cytosol. Glycolate oxidase, encoded by WP_091103291.1 or (WP_091100973.1 and WP_091100975.1 and WP_091100977.1).
- Glycolate + Menaquinone 8 => Glyoxylate + Menaquinol 8 in the cytosol. Glycolate oxidase, encoded by WP_091103291.1 or (WP_091100973.1 and WP_091100975.1 and WP_091100977.1).
- 2-Demethylmenaquinone 8 + Glycolate => 2-Demethylmenaquinol 8 + Glyoxylate in the cytosol. Glycolate oxidase, encoded by WP_091103291.1 or (WP_091100973.1 and WP_091100975.1 and WP_091100977.1).
- D-Mannose 1-phosphate <=> D-Mannose 6-phosphate in the cytosol. Phosphomannomutase (EC 5.4.2.8), encoded by WP_055502496.1 or WP_055506411.1 or WP_055506651.1 or WP_091102133.1.
- H2O + D-Mannose 6-phosphate => D-Mannose + Phosphate in the cytosol. Mannose 6-phosphate phosphatase, encoded by WP_091101986.1.
- ATP + D-Mannose => ADP + H+ + D-Mannose 6-phosphate in the cytosol. Hexokinase (D-mannose:ATP) (EC 2.7.1.7), encoded by WP_091105096.1.
- L-Rhamnose <=> L-Rhamnulose in the cytosol. L-rhamnose isomerase (EC 5.3.1.14), encoded by WP_091104943.1.
- ATP + L-Rhamnulose => ADP + H+ + L-Rhamnulose 1-phosphate in the cytosol. Rhamnulokinase (EC 2.7.1.5), encoded by WP_055506274.1.
- H2O + Sucrose => D-Fructose + D-Glucose in the cytosol. Sucrose hydrolyzing enzyme (EC 3.2.1.48), encoded by WP_091105400.1.
- H2O + Uridine => D-Ribose + Uracil in the cytosol. Uridine hydrolase (EC 3.2.2.3), encoded by WP_091103609.1 or WP_091103876.1.
- D-Xylose <=> D-Xylulose in the cytosol. Xylose isomerase (EC 5.3.1.5), encoded by WP_055501958.1.
- ATP + D-Xylulose => ADP + H+ + D-Xylulose 5-phosphate in the cytosol. Xylulokinase (EC 2.7.1.17), encoded by WP_055504454.1 or WP_091098788.1.
- ATP + L-Xylulose => ADP + H+ + L-Xylulose 5-phosphate in the cytosol. L-xylulokinase (EC 2.7.1.53), encoded by WP_091105477.1.
- L-Xylulose 5-phosphate => L-Ribulose 5-phosphate in the cytosol. L-xylulose 5-phosphate 3-epimerase (EC 5.1.3.22), encoded by WP_091098794.1.

Genes: WP_091098971.1, WP_091100101.1, WP_055502416.1, WP_091102485.1, WP_091105075.1, WP_091101307.1, WP_055506690.1, WP_091103011.1, WP_091103876.1, WP_055506443.1, WP_091098487.1, WP_055502466.1, WP_055503580.1, WP_055507111.1, WP_055504845.1, WP_055505731.1, WP_091099160.1, WP_091103901.1, WP_091104792.1, WP_055507143.1, WP_091104776.1, WP_055503143.1, WP_091103542.1, WP_055503132.1, WP_055503439.1, WP_055505194.1, WP_055505317.1, WP_055505456.1, WP_055507717.1, WP_091103211.1, WP_091105139.1, WP_091103609.1, WP_055509656.1, WP_055505047.1, WP_091099329.1, WP_055506122.1, WP_091098966.1, WP_055504844.1, WP_055508261.1, WP_091105400.1, WP_082535076.1, WP_091101810.1, WP_055506442.1, WP_055505783.1, WP_055509071.1, WP_055505787.1, WP_055501402.1, WP_091102324.1, WP_091103832.1, WP_091104730.1, WP_091104740.1, WP_091101097.1, WP_055502951.1, WP_091098364.1, WP_091098993.1, WP_091105621.1, WP_055509515.1, WP_091100905.1, WP_055505695.1, WP_091103291.1, WP_091100973.1, WP_091100975.1, WP_091100977.1, WP_055503177.1, WP_091102478.1, WP_091102490.1, WP_091105096.1, WP_055503963.1, WP_082535192.1, WP_091101209.1, WP_091105403.1, WP_091100104.1, WP_055501117.1, WP_091100100.1, WP_055506918.1, WP_055505038.1, WP_082534991.1, WP_091097442.1, WP_091101274.1, WP_091101450.1, WP_055502496.1, WP_055506922.1, WP_091101592.1, WP_055503536.1, WP_055506176.1, WP_055507523.1, WP_091104731.1, WP_055504173.1, WP_091102990.1, WP_091102992.1, WP_091101986.1, WP_055505223.1, WP_091097464.1, WP_055509263.1, WP_091105492.1, WP_091101740.1, WP_091102005.1, WP_091101906.1, WP_055508429.1, WP_091101911.1, WP_055503720.1, WP_082534554.1, WP_091101899.1, WP_091101901.1, WP_091101904.1, WP_055501476.1, WP_055505995.1, WP_091100252.1, WP_055502563.1, WP_055506043.1, WP_091101812.1, WP_055501019.1, WP_055506050.1, WP_055506684.1, WP_091105005.1, WP_055506411.1, WP_055506651.1, WP_091102133.1, WP_091103819.1, WP_091104783.1, WP_091103544.1, WP_055506230.1, WP_091104943.1, WP_055506274.1, WP_091104942.1, WP_091104180.1, WP_055507652.1, WP_091102787.1, WP_055505991.1, WP_055504622.1, WP_055504703.1, WP_055505318.1, WP_055506464.1, WP_055507606.1, WP_082535137.1, WP_091097475.1, WP_091102163.1, WP_091103845.1, WP_091104660.1, WP_091102843.1, WP_091098794.1, WP_055501958.1, WP_055504454.1, WP_091098788.1, WP_091105477.1